# Oxidative phosphorylation - Guyparkeria halophila
KEGG pathway ghl00190
Organism: Guyparkeria halophila (Prokaryotes > Bacteria > other Gammaproteobacteria > Guyparkeria)
Genes are placed on KEGG's reference pathway by orthology. The organism may not use every step.
Class: Metabolism > Energy metabolism

Reactions
* Ubiquinone + NADH + H+ => Ubiquinol + NAD+. Ubiquinone + NADH + H+ + 4 H+ <=> Ubiquinol + NAD+ + 4 H+ (R11945, EC 7.1.1.2). Catalysed by NADH-quinone oxidoreductase subunit A: GM160_04775; NADH-quinone oxidoreductase subunit B: GM160_04780; NADH-quinone oxidoreductase subunit C: GM160_04785; NADH-quinone oxidoreductase subunit D: GM160_04790; NADH-quinone oxidoreductase subunit E: nuoE (GM160_04795); NADH-quinone oxidoreductase subunit F: nuoF (GM160_04800); NADH-quinone oxidoreductase subunit G: GM160_04805; NADH-quinone oxidoreductase subunit H: nuoH (GM160_04810); NADH-quinone oxidoreductase subunit I: nuoI (GM160_04815); NADH-quinone oxidoreductase subunit J: GM160_04820; NADH-quinone oxidoreductase subunit K: nuoK (GM160_04825); NADH-quinone oxidoreductase subunit L: nuoL (GM160_04830); NADH-quinone oxidoreductase subunit M: GM160_04835; NADH-quinone oxidoreductase subunit N: nuoN (GM160_04840).

Other genes on the map
* petA (GM160_06325): ubiquinol-cytochrome c reductase iron-sulfur subunit [K00411; EC 7.1.1.8]
* GM160_06320: cytochrome b [K00412]
* GM160_06315: cytochrome c1 [K00413]
* GM160_07385: protoheme IX farnesyltransferase [K02257; EC 2.5.1.141]
* ctaD (GM160_07365): cytochrome c oxidase subunit I [K02274; EC 7.1.1.9]
* coxB (GM160_07360): cytochrome c oxidase subunit II [K02275; EC 7.1.1.9]
* GM160_07380: heme A synthase [K02259; EC 1.17.99.9]
* ccoN (GM160_02235): cytochrome-c oxidase, cbb3-type subunit I [K00404; EC 7.1.1.9]
* ccoN (GM160_06640): cytochrome-c oxidase, cbb3-type subunit I [K00404; EC 7.1.1.9]
* ccoO (GM160_02240): cytochrome-c oxidase, cbb3-type subunit II [K00405]
* ccoP (GM160_02250): cytochrome-c oxidase, cbb3-type subunit III [K00406]
* GM160_11525: F0F1 ATP synthase subunit alpha [K02111; EC 7.1.2.2, 7.2.2.1]
* atpD (GM160_11515): F0F1 ATP synthase subunit beta [K02112; EC 7.1.2.2, 7.2.2.1]
* atpG (GM160_11520): F0F1 ATP synthase subunit gamma [K02115]
* GM160_11530: F0F1 ATP synthase subunit delta [K02113]
* atpC (GM160_11510): ATP synthase F1 subunit epsilon [K02114]
* atpB (GM160_11545): F0F1 ATP synthase subunit A [K02108]
* GM160_11535: F0F1 ATP synthase subunit B [K02109]
* atpE (GM160_11540): F0F1 ATP synthase subunit C [K02110]
* GM160_01595: inorganic diphosphatase [K01507; EC 3.6.1.1]
* ppk1 (GM160_11335): polyphosphate kinase 1 [K00937; EC 2.7.4.1]

Modules complete in this genome
* NADH:quinone oxidoreductase, prokaryotes (M00144)
* Cytochrome bc1 complex respiratory unit (M00151)
* F-type ATPase, prokaryotes and chloroplasts (M00157)
